Organism: Lipomyces starkeyi NRRL Y-11557. Proteins placed by automatic annotation (unreviewed entries).

Sub-pathway: L-valine from pyruvate
Step 1 of 4: acetolactate synthase (EC 2.2.1.6). Genes: LIPSTDRAFT_115 (A0A1E3QGF7)
  2 pyruvate + H(+) = (2S)-2-acetolactate + CO2 [RHEA:25249]
Step 2 of 4: ketol-acid reductoisomerase (NADP(+)) (EC 1.1.1.86); ketol-acid reductoisomerase [NAD(P)(+)] (EC 1.1.1.383). Genes: LIPSTDRAFT_2348 (A0A1E3Q9K7)
  (2R)-2,3-dihydroxy-3-methylbutanoate + NADP(+) = (2S)-2-acetolactate + NADPH + H(+) [RHEA:22068]
  (2R,3R)-2,3-dihydroxy-3-methylpentanoate + NADP(+) = (S)-2-ethyl-2-hydroxy-3-oxobutanoate + NADPH + H(+) [RHEA:13493]
Step 3 of 4: dihydroxy-acid dehydratase (EC 4.2.1.9). Genes: LIPSTDRAFT_6444 (A0A1E3PWS9)
  (2R,3R)-2,3-dihydroxy-3-methylpentanoate = (S)-3-methyl-2-oxopentanoate + H2O [RHEA:27694]
  (2R)-2,3-dihydroxy-3-methylbutanoate = 3-methyl-2-oxobutanoate + H2O [RHEA:24809]

Not placed at a step:
Other members. Genes: LIPSTDRAFT_4467 (A0A1E3Q3E4)

Pathway: L-valine biosynthesis (amino-acid biosynthesis) in Lipomyces starkeyi NRRL Y-11557.
